Organism: Cystoisospora suis. Proteins placed by automatic annotation (unreviewed entries).

Sub-pathway: protein N(6)-(lipoyl)lysine from octanoyl-[acyl-carrier-protein]
Step 2 of 2: lipoyl synthase (EC 2.8.1.8). Genes: lipA (CSUI_001467, A0A2C6KKV8)
  [[Fe-S] cluster scaffold protein carrying a second [4Fe-4S](2+) cluster] + N(6)-octanoyl-L-lysyl-[protein] + 2 oxidized [2Fe-2S]-[ferredoxin] + 2 S-adenosyl-L-methionine + 4 H(+) = [[Fe-S] cluster scaffold protein] + N(6)-[(R)-dihydrolipoyl]-L-lysyl-[protein] + 4 Fe(3+) + 2 hydrogen sulfide + 2 5'-deoxyadenosine + 2 L-methionine + 2 reduced [2Fe-2S]-[ferredoxin] [RHEA:16585]

Pathway: protein lipoylation via endogenous pathway (protein modification) in Cystoisospora suis.
